Organism: Acetomicrobium mobile DSM 13181, genome GCF_000266925.1 (Synergistota); 2 of 33 orthologous groups of one pathway present.

- Rpl7Ae, Ribosomal protein L7Ae (RNA K-turn-binding protein) (COG1358): ANAMO_RS02320 (WP_014806360.1, 88 aa)
- RPL14A, Ribosomal protein L14E/L6E/L27E (COG2163): ANAMO_RS02465 (WP_143228400.1, 92 aa)
Not found in this genome: RPP1A (COG2058), RPL13 (COG4352), RPL15A (COG1632), RPL18A (COG1727), RPL19A (COG2147), RPL20A (COG2157), RPL21A (COG2139), RPL24A (COG2075), RPL30E (COG1911), RPL31A (COG2097), Rpl32e (COG1717), RPL34A (COG2174), Rpl35A (COG2451), RPL43A (COG1997), RPL37A (COG2126), RPL39 (COG2167), RPL40A (COG1552), RPL42A (COG1631), RPS3A (COG1890), RPS4A (COG1471), RPS6A (COG2125), RPS8A (COG2007), RPS17A (COG1383), RPS19A (COG2238), RPS24A (COG2004), RPS25 (COG4901), RPS26B (COG4830), RPS27ae (COG1998), RPS27A (COG2051), RPS28A (COG2053), RPS30 (COG4919)

Pathway or system: Archaeal ribosomal proteins.
